Valine, leucine and isoleucine degradation - Caprimulgus europaeus (Eurasian nightjar)
KEGG pathway ceur00280
Organism: Caprimulgus europaeus (Eurasian nightjar)
Projected from a reference pathway through KEGG orthologs, so not all of it need apply to this organism.
Only part of this genome's gene assignments is listed here.
Class: Metabolism > Amino acid metabolism

## Propanoyl-CoA metabolism, propanoyl-CoA => succinyl-CoA (module M00741, partly present)
1. Propanoyl-CoA => (S)-Methylmalonyl-CoA. ATP + Propanoyl-CoA + HCO3- <=> ADP + Orthophosphate + (S)-Methylmalonyl-CoA (R01859, EC 6.4.1.3). Catalysed by propionyl-CoA carboxylase alpha subunit: PCCA (306718554); propionyl-CoA carboxylase beta subunit: PCCB (306721611).
2. (S)-Methylmalonyl-CoA <=> (R)-Methylmalonyl-CoA. Reaction R02765.
3. (R)-Methylmalonyl-CoA <=> Succinyl-CoA (R00833, EC 5.4.99.2). Catalysed by methylmalonyl-CoA mutase: MMUT (306732257).

## Further reactions
  4-Methyl-2-oxopentanoate + Thiamin diphosphate => 3-Methyl-1-hydroxybutyl-ThPP. 4-Methyl-2-oxopentanoate + Thiamin diphosphate <=> 3-Methyl-1-hydroxybutyl-ThPP + CO2 (R07601, EC 1.2.4.4). Catalysed by 2-oxoisovalerate dehydrogenase E1 component subunit alpha: BCKDHA (306732002).
  3-Methyl-1-hydroxybutyl-ThPP + Enzyme N6-(lipoyl)lysine <=> [Dihydrolipoyllysine-residue (2-methylpropanoyl)transferase] S-(3-methylbutanoyl)dihydrolipoyllysine + Thiamin diphosphate (R07602, EC 1.2.4.4). Catalysed by 2-oxoisovalerate dehydrogenase E1 component subunit alpha: BCKDHA.
  Enzyme N6-(dihydrolipoyl)lysine => Enzyme N6-(lipoyl)lysine. Enzyme N6-(dihydrolipoyl)lysine + NAD+ <=> Enzyme N6-(lipoyl)lysine + NADH + H+ (R07618, EC 1.8.1.4). Catalysed by dihydrolipoyl dehydrogenase: DLD (306718506).
  3-Methylbutanoyl-CoA => 3-Methylcrotonyl-CoA. 3-Methylbutanoyl-CoA + FAD <=> 3-Methylcrotonyl-CoA + FADH2 (R04095, EC 1.3.8.7). Catalysed by acyl-CoA dehydrogenase: ACADM (306730823).
  3-Methylglutaconyl-CoA <=> (S)-3-Hydroxy-3-methylglutaryl-CoA. (S)-3-Hydroxy-3-methylglutaryl-CoA <=> 3-Methylglutaconyl-CoA + H2O (R02085, EC 4.2.1.18). Catalysed by methylglutaconyl-CoA hydratase: AUH (306731285).
  3-Methyl-2-oxobutanoic acid + Thiamin diphosphate => 2-Methyl-1-hydroxypropyl-ThPP. 3-Methyl-2-oxobutanoic acid + Thiamin diphosphate <=> 2-Methyl-1-hydroxypropyl-ThPP + CO2 (R07599, EC 1.2.4.4). Catalysed by 2-oxoisovalerate dehydrogenase E1 component subunit alpha: BCKDHA.
  2-Methyl-1-hydroxypropyl-ThPP + Enzyme N6-(lipoyl)lysine <=> [Dihydrolipoyllysine-residue (2-methylpropanoyl)transferase] S-(2-methylpropanoyl)dihydrolipoyllysine + Thiamin diphosphate (R07600, EC 1.2.4.4). Catalysed by 2-oxoisovalerate dehydrogenase E1 component subunit alpha: BCKDHA.
  (S)-3-Methyl-2-oxopentanoic acid + Thiamin diphosphate => 2-Methyl-1-hydroxybutyl-ThPP. (S)-3-Methyl-2-oxopentanoic acid + Thiamin diphosphate <=> 2-Methyl-1-hydroxybutyl-ThPP + CO2 (R07603, EC 1.2.4.4). Catalysed by 2-oxoisovalerate dehydrogenase E1 component subunit alpha: BCKDHA.
  Enzyme N6-(lipoyl)lysine + 2-Methyl-1-hydroxybutyl-ThPP => [Dihydrolipoyllysine-residue (2-methylpropanoyl)transferase] S-(2-methylbutanoyl)dihydrolipoyllysine + Thiamin diphosphate. 2-Methyl-1-hydroxybutyl-ThPP + Enzyme N6-(lipoyl)lysine <=> [Dihydrolipoyllysine-residue (2-methylpropanoyl)transferase] S-(2-methylbutanoyl)dihydrolipoyllysine + Thiamin diphosphate (R07604, EC 1.2.4.4). Catalysed by 2-oxoisovalerate dehydrogenase E1 component subunit alpha: BCKDHA.
  (S)-2-Methylbutanoyl-CoA => 2-Methylbut-2-enoyl-CoA. (S)-2-Methylbutanoyl-CoA + Acceptor <=> 2-Methylbut-2-enoyl-CoA + Reduced acceptor (R03172, EC 1.3.8.7). Catalysed by acyl-CoA dehydrogenase: ACADM.
  2-Methylbut-2-enoyl-CoA => (2S,3S)-3-Hydroxy-2-methylbutanoyl-CoA. (2S,3S)-3-Hydroxy-2-methylbutanoyl-CoA <=> 2-Methylbut-2-enoyl-CoA + H2O (R04204, EC 4.2.1.17). Catalysed by enoyl-CoA hydratase: ECHS1 (306719906); enoyl-CoA hydratase / 3-hydroxyacyl-CoA dehydrogenase / 3,2-trans-enoyl-CoA isomerase: EHHADH (306721132); enoyl-CoA hydratase / long-chain 3-hydroxyacyl-CoA dehydrogenase: HADHA (306728102).
  (2S,3S)-3-Hydroxy-2-methylbutanoyl-CoA <=> 2-Methylacetoacetyl-CoA. (2S,3S)-3-Hydroxy-2-methylbutanoyl-CoA + NAD+ <=> 2-Methylacetoacetyl-CoA + NADH + H+ (R04203, EC 1.1.1.35). Catalysed by enoyl-CoA hydratase / 3-hydroxyacyl-CoA dehydrogenase / 3,2-trans-enoyl-CoA isomerase: EHHADH.
  2-Methylacetoacetyl-CoA => Propanoyl-CoA + Acetyl-CoA. Propanoyl-CoA + Acetyl-CoA <=> CoA + 2-Methylacetoacetyl-CoA (R00927, EC 2.3.1.16). Catalysed by acetyl-CoA acyltransferase 2: ACAA2 (306731303).
  Acetyl-CoA <=> Acetoacetyl-CoA. 2 Acetyl-CoA <=> CoA + Acetoacetyl-CoA (R00238, EC 2.3.1.16). Catalysed by acetyl-CoA acyltransferase 2: ACAA2.
  2-Methylpropanoyl-CoA => 2-Methylprop-2-enoyl-CoA. 2-Methylpropanoyl-CoA + Acceptor <=> 2-Methylprop-2-enoyl-CoA + Reduced acceptor (R02661, EC 1.3.8.7). Catalysed by acyl-CoA dehydrogenase: ACADM.
  2-Methylprop-2-enoyl-CoA => (S)-3-Hydroxyisobutyryl-CoA. 2-Methylprop-2-enoyl-CoA + H2O <=> (S)-3-Hydroxyisobutyryl-CoA (R04224, EC 4.2.1.17). Catalysed by enoyl-CoA hydratase: ECHS1; enoyl-CoA hydratase / 3-hydroxyacyl-CoA dehydrogenase / 3,2-trans-enoyl-CoA isomerase: EHHADH; enoyl-CoA hydratase / long-chain 3-hydroxyacyl-CoA dehydrogenase: HADHA.
  (S)-3-Hydroxyisobutyryl-CoA => (S)-3-Hydroxyisobutyrate. (S)-3-Hydroxyisobutyryl-CoA + H2O <=> CoA + (S)-3-Hydroxyisobutyrate (R05064, EC 3.1.2.4). Catalysed by 3-hydroxyisobutyryl-CoA hydrolase: HIBCH (306722990).
  (S)-3-Hydroxyisobutyrate <=> (S)-Methylmalonate semialdehyde. (S)-3-Hydroxyisobutyrate + NAD+ <=> (S)-Methylmalonate semialdehyde + NADH + H+ (R05066, EC 1.1.1.31). Catalysed by 3-hydroxyisobutyrate dehydrogenase: HIBADH (306720451).
  (S)-Methylmalonate semialdehyde => Methylmalonate. (S)-Methylmalonate semialdehyde + NAD+ + H2O <=> Methylmalonate + NADH + H+ (R03869, EC 1.2.1.3). Catalysed by aldehyde dehydrogenase family 9 member A1: ALDH9A1 (306723655).
  (S)-Methylmalonate semialdehyde => Methylmalonate. Methylmalonate + Hydrogen peroxide <=> (S)-Methylmalonate semialdehyde + Oxygen + H2O (R03871, EC 1.2.3.1). Catalysed by aldehyde oxidase: LOC306723068 (306723068), LOC306723070 (306723070).
  3-Methylcrotonyl-CoA <=> 3-Hydroxyisovaleryl-CoA. 3-Hydroxyisovaleryl-CoA <=> 3-Methylcrotonyl-CoA + H2O (R04137, EC 4.2.1.17). Catalysed by enoyl-CoA hydratase: ECHS1; enoyl-CoA hydratase / 3-hydroxyacyl-CoA dehydrogenase / 3,2-trans-enoyl-CoA isomerase: EHHADH; enoyl-CoA hydratase / long-chain 3-hydroxyacyl-CoA dehydrogenase: HADHA.
  Acetoacetate <=> Acetoacetyl-CoA. Succinyl-CoA + Acetoacetate <=> Succinate + Acetoacetyl-CoA (R00410, EC 2.8.3.5). Catalysed by 3-oxoacid CoA-transferase: OXCT1 (306731402).
  (R)-3-Amino-2-methylpropanoate <=> 2-Methyl-3-oxopropanoate. (R)-3-Amino-2-methylpropanoate + Pyruvate <=> 2-Methyl-3-oxopropanoate + L-Alanine (R02050, EC 2.6.1.40). Catalysed by alanine-glyoxylate transaminase / (R)-3-amino-2-methylpropionate-pyruvate transaminase: AGXT2 (306731404).
